A KEGG organism pathway
Organism: Pseudomonas tructae (Prokaryotes > Bacteria > other Gammaproteobacteria > Pseudomonas)
Projected from a reference pathway through KEGG orthologs, so not all of it need apply to this organism.

Reaction sequence 1
(1) D-Fructose 6-phosphate <=> D-Mannose 6-phosphate. D-Mannose 6-phosphate <=> D-Fructose 6-phosphate (R00772, EC 5.3.1.8). Catalysed by mannose-1-phosphate guanylyltransferase / mannose-6-phosphate isomerase: EXN22_18975, EXN22_23010.
(2) D-Mannose 6-phosphate <=> D-Mannose 1-phosphate (R01818, EC 5.4.2.8). Catalysed by phosphomannomutase / phosphoglucomutase: EXN22_00895.
(3) D-Mannose 1-phosphate => GDP-mannose. GTP + D-Mannose 1-phosphate <=> Diphosphate + GDP-mannose (R00885, EC 2.7.7.13). Catalysed by mannose-1-phosphate guanylyltransferase / mannose-6-phosphate isomerase: EXN22_18975, EXN22_23010.

Further reactions
  D-Fructose 1,6-bisphosphate => D-Fructose 6-phosphate. D-Fructose 1,6-bisphosphate + H2O <=> D-Fructose 6-phosphate + Orthophosphate (R00762, EC 3.1.3.11). Catalysed by fructose-1,6-bisphosphatase I: EXN22_03280.
  D-Fructose 1,6-bisphosphate <=> D-Glyceraldehyde 3-phosphate. D-Fructose 1,6-bisphosphate <=> Glycerone phosphate + D-Glyceraldehyde 3-phosphate (R01068, EC 4.1.2.13). Catalysed by fructose-bisphosphate aldolase, class II: fba (EXN22_03685).
  D-Glyceraldehyde 3-phosphate <=> Glycerone phosphate (R01015, EC 5.3.1.1). Catalysed by triosephosphate isomerase (TIM): EXN22_23855.
  D-Fructose 1-phosphate <=> Glycerone phosphate + D-Glyceraldehyde (R02568, EC 4.1.2.13). Catalysed by fructose-bisphosphate aldolase, class II: fba.
  D-Fructose 1-phosphate => D-Fructose 1,6-bisphosphate. ATP + D-Fructose 1-phosphate <=> ADP + D-Fructose 1,6-bisphosphate (R13203, EC 2.7.1.56). Catalysed by 1-phosphofructokinase: pfkB (EXN22_23295).
  D-Fructose => D-Fructose 1-phosphate. Protein N(pi)-phospho-L-histidine + D-Fructose <=> Protein histidine + D-Fructose 1-phosphate (R03232, EC 2.7.1.202). Catalysed by fructose PTS system EIIBC or EIIC component: EXN22_23290.
  GDP-mannose => GDP-D-mannuronate. GDP-mannose + H2O + 2 NAD+ <=> GDP-D-mannuronate + 2 NADH + 2 H+ (R00880, EC 1.1.1.132). Catalysed by GDP-mannose 6-dehydrogenase: EXN22_12380, EXN22_22955.
  GDP-D-mannuronate => (beta-D-Mannuronate)n. GDP-D-mannuronate + (beta-D-Mannuronate)n <=> (beta-D-Mannuronate)n + GDP (R08692, EC 2.4.1.33). Catalysed by mannuronan synthase: EXN22_12375, EXN22_22960; mannuronan synthase: EXN22_12370, EXN22_22965.
  (beta-D-Mannuronate)n <=> (Alginate)n (R08693, EC 5.1.3.37). Catalysed by mannuronan 5-epimerase: EXN22_22980.
  (Alginate)n <=> Oligouronide with 4-deoxy-alpha-L-erythro-hex-4-enopyranuronosyl group (R03706, EC 4.2.2.3). Catalysed by poly(beta-D-mannuronate) lyase: EXN22_12335, EXN22_22990.
  L-Fuculose 1-phosphate => (S)-Lactaldehyde + Glycerone phosphate. L-Fuculose 1-phosphate <=> Glycerone phosphate + (S)-Lactaldehyde (R02262, EC 4.1.2.17). Catalysed by L-fuculose-phosphate aldolase: EXN22_12835.

Name of this pathway: Fructose and mannose metabolism - Pseudomonas tructae
KEGG pathway ptk00051
Class: Metabolism > Carbohydrate metabolism

Modules complete in this genome
  GDP-Man biosynthesis, Fru-6P => GDP-Man (M01000)
